A KEGG organism pathway
Organism: Geminocystis sp. NIES-3708 (Prokaryotes > Bacteria > Cyanobacteriota > Geminocystis)
Genes are placed on KEGG's reference pathway by orthology. The organism may not use every step.

Reactions:
* L-Asparagine => L-Aspartate. L-Asparagine + H2O <=> L-Aspartate + Ammonia (R00485, EC 3.5.1.1). Catalysed by L-asparaginase: GM3708_2006; L-asparaginase / beta-aspartyl-peptidase: GM3708_3402.
* Dhurrin => (S)-4-Hydroxymandelonitrile. Dhurrin + H2O <=> (S)-4-Hydroxymandelonitrile + beta-D-Glucose (R10035, EC 3.2.1.21). Catalysed by beta-glucosidase: GM3708_1846.
* Glycine <=> L-Serine. 5,10-Methylenetetrahydrofolate + Glycine + H2O <=> Tetrahydrofolate + L-Serine (R00945, EC 2.1.2.1). Catalysed by glycine hydroxymethyltransferase: GM3708_3107.
* Prunasin => Mandelonitrile. Prunasin + H2O <=> Mandelonitrile + D-Glucose (R02558, EC 3.2.1.21). Catalysed by beta-glucosidase: GM3708_1846.
* Amygdalin => Prunasin. Prunasin + D-Glucose <=> Amygdalin + H2O (R02985, EC 3.2.1.21). Catalysed by beta-glucosidase: GM3708_1846.
* Lotaustralin => (2R)-2-Hydroxy-2-methylbutanenitrile. Lotaustralin + H2O <=> (2R)-2-Hydroxy-2-methylbutanenitrile + beta-D-Glucose (R10039, EC 3.2.1.21). Catalysed by beta-glucosidase: GM3708_1846.
* Linamarin => Acetone cyanohydrin. Linamarin + H2O <=> Acetone cyanohydrin + beta-D-Glucose (R10040, EC 3.2.1.21). Catalysed by beta-glucosidase: GM3708_1846.

The pathway described above: Cyanoamino acid metabolism - Geminocystis sp. NIES-3708
KEGG pathway gee00460
Class: Metabolism > Metabolism of other amino acids
